# Chromatin organisation > chromatin structure > structure modulation > regulatory factor (DEK)

Organism: Spirodela polyrhiza
Source: MapMan bin assignment (PLAZA 5.0)

Genes assigned to this bin (2):
- Spipo4G0058000
- Spipo9G0015400

Identifier: 12.1.4.1
Parent bin: Chromatin organisation > chromatin structure > structure modulation
